One subsystem of EMBL GEMs Clostridium kluyveri DSM 555, a genome-scale metabolic model of Clostridium kluyveri DSM 555: 3 reactions.
The model file names no subsystems; reactions are grouped by the subsystem or pathway that their identifiers have in BiGG, VMH, KEGG or MetaCyc, so a group may be only a fragment of its pathway.

1. FAO10
   ATP + 9 CoA + 7 FAD + 8 H2O + 8 NAD+ + Octadecenoate (n-C18:1) -> 9 Acetyl-CoA + AMP + 7 FADH2 + 8 H+ + 8 NADH + Diphosphate  (cytosol)

2. Fatty acid oxidation (octadecanoate)
   ATP + 9 CoA + 8 FAD + 8 H2O + 8 NAD+ + Octadecanoate (n-C18:0) -> 9 Acetyl-CoA + AMP + 8 FADH2 + 8 H+ + 8 NADH + Diphosphate  (cytosol)

3. FAS200
   3 H+ + Malonyl-CoA + 2 NADPH + Octadecanoate (n-C18:0) -> CO2 + CoA + H2O + 2 NADP+ + Arachidic acid  (cytosol)

Subsystem: Fatty Acid Metabolism